Pentose phosphate pathway in Pseudomonas syringae pv. coryli

Class: Carbohydrate degradation. Proteins placed by automatic annotation (unreviewed entries).

Sub-pathway: D-ribose 5-phosphate from D-ribulose 5-phosphate (non-oxidative stage)
Step 1 of 1: ribose-5-phosphate isomerase (EC 5.3.1.6). Genes: rpiA (ALO75_01752, A0A0P9NTW3)
  aldehydo-D-ribose 5-phosphate = D-ribulose 5-phosphate [RHEA:14657]

Sub-pathway: D-glyceraldehyde 3-phosphate and beta-D-fructose 6-phosphate from D-ribose 5-phosphate and D-xylulose 5-phosphate (non-oxidative stage)
Step 2 of 3: transaldolase (EC 2.2.1.2). Genes: tal (ALO75_02222, A0A0P9N4I8)
  D-sedoheptulose 7-phosphate + D-glyceraldehyde 3-phosphate = D-erythrose 4-phosphate + beta-D-fructose 6-phosphate [RHEA:17053]

Sub-pathway: D-ribulose 5-phosphate from D-glucose 6-phosphate (oxidative stage)
Step 1 of 3: glucose-6-phosphate dehydrogenase (NADP(+)) (EC 1.1.1.49); glucose-6-phosphate dehydrogenase [NAD(P)(+)] (EC 1.1.1.363). Genes: zwf (ALO75_02183, A0A0N8R4Y9)
  D-glucose 6-phosphate + NADP(+) = 6-phospho-D-glucono-1,5-lactone + NADPH + H(+) [RHEA:15841]
Step 2 of 3: 6-phosphogluconolactonase (EC 3.1.1.31). Genes: pgl (ALO75_200160, A0A0P9R6H0)
  6-phospho-D-glucono-1,5-lactone + H2O = 6-phospho-D-gluconate + H(+) [RHEA:12556]

Not placed at a step:
Other members. Genes: ALO75_02182 (A0A0P9N8K1)
